Organism: Limimaricola soesokkakensis. Proteins placed by automatic annotation (unreviewed entries).

Sub-pathway: L-kynurenine from L-tryptophan
Step 1 of 2: tryptophan 2,3-dioxygenase (EC 1.13.11.11). Genes: kynA (CLV79_102430, A0A1X6Z0S9)
  L-tryptophan + O2 = N-formyl-L-kynurenine [RHEA:24536]

Pathway: L-tryptophan degradation via kynurenine pathway (amino-acid degradation) in Limimaricola soesokkakensis.
